Organism: Arthrobacter ulcerisalmonis. Proteins placed by automatic annotation (unreviewed entries).

Sub-pathway: phenylpyruvate from prephenate
Step 1 of 1: prephenate dehydratase (EC 4.2.1.51). Genes: pheA (PSET11_00510, A0A3P5WL65)
  prephenate + H(+) = 3-phenylpyruvate + CO2 + H2O [RHEA:21648]

Pathway: L-phenylalanine biosynthesis (amino-acid biosynthesis) in Arthrobacter ulcerisalmonis.
